Methionine and cysteine metabolism in Peptoniphilus timonensis JC401
Subsystem of AGORA2 Peptoniphilus timonensis JC401, a genome-scale metabolic model of Peptoniphilus timonensis JC401, version 2.01. It holds 14 reactions and 15 genes.
Reactions are grouped by the subsystem they have in other AGORA2 strains.

reaction | equation | compartment | EC | gene rule | PMID
AHC: Adenosylhomocysteinase | S-Adenosyl-L-homocysteine + Water <-> Adenosine + L-homocysteine | cytoplasm | 3.3.1.1 | g.24182.CDS.882 | -
AHSERL3: O-Acetyl-L-homoserine acetate-lyase | O-Acetyl-L-homoserine + Reduced thioredoxin + thiosulfate(2-) <-> Acetate + proton + L-homocysteine + Sulfite + Oxidized thioredoxin | cytoplasm | 2.5.1.49 | g.24182.CDS.413 or g.24182.CDS.564 | -
CYSS3r: cysteine synthase (Thiosulfate) | O-Acetyl-L-serine + Reduced thioredoxin + thiosulfate(2-) <-> Acetate + L-cysteine + proton + Sulfite + Oxidized thioredoxin | cytoplasm | 2.5.1.47 | g.24182.CDS.226 | -
METSOXR1r: L-methionine-S-oxide reductase, reversible | L-Methionine Sulfoxide + Reduced thioredoxin <-> Water + L-methionine + Oxidized thioredoxin | cytoplasm | 1.8.4.13, 1.8.4.14 | g.24182.CDS.1231 | -
METAT: Methionine Adenosyltransferase | ATP + Water + L-methionine -> S-Adenosyl-L-methionine + hydrogenphosphate + Diphosphate | cytoplasm | 2.5.1.6 | g.24182.CDS.263 | -
CYSTS: Cystathionine Beta-Synthase | L-homocysteine + L-serine -> L-cystathionine + Water | cytoplasm | 4.2.1.22 | 1095770.3.950_5.peg | -
AHCYSNS_r: S-adenosylhomocysteine nucleosidase reversible | S-Adenosyl-L-homocysteine + Water <-> Adenine + S-Ribosyl-L-homocysteine | cytoplasm | 3.2.2.9 | g.24182.CDS.301 and g.24182.CDS.301 | -
AHSERL2: O-acetylhomoserine (thiol)-lyase | O-Acetyl-L-homoserine + Hydrogen sulfide -> Acetate + proton + L-homocysteine | cytoplasm | 2.5.1.49 | 1095770.3.478.peg or 1095770.3.479.peg | -
HSST: homoserine O-succinyltransferase | L-homoserine + Succinyl-CoA -> Coenzyme A + O-Succinyl-L-homoserine | cytoplasm | 2.3.1.46 | 1095770.3.1873.peg | -
SHSL2: O-succinylhomoserine lyase (H2S), irreversible | Hydrogen sulfide + O-Succinyl-L-homoserine -> proton + L-homocysteine + Succinate | cytoplasm | 4.2.99.9 | g.24182.CDS.564 or g.24182.CDS.413 | -
MCPST: 3-Mercaptopyruvate Sulfurtransferase | hydrogen cyanide + 3-mercaptopyruvate -> proton + Pyruvate + thiocyanate | cytoplasm | 2.8.1.2 | g.24182.CDS.996 | -
SERATi: Serine acetyltransferase (EC 2.3.1.30) | Acetyl-CoA + L-serine -> O-Acetyl-L-serine + Coenzyme A | cytoplasm | 2.3.1.30 | 1095770.3.951_1.peg | -
CYSS: cysteine synthase | O-Acetyl-L-serine + Hydrogen sulfide -> Acetate + L-cysteine + proton | cytoplasm | 2.5.1.47 | 1095770.3.950_5.peg | -
r0060: L-Serine Ammonia-Lyase Ec:4.3.1.17 | L-serine -> Ammonium + Pyruvate | cytoplasm | 4.3.1.17 | g.24182.CDS.1025 and g.24182.CDS.1105 | -